Adenosylcobalamin biosynthesis in Tumebacillus permanentifrigoris

Class: Cofactor biosynthesis. Proteins placed by automatic annotation (unreviewed entries).

Sub-pathway: cob(II)yrinate a,c-diamide from sirohydrochlorin (anaerobic route)
Step 6 of 10: cobalt-precorrin-5B (C(1))-methyltransferase (EC 2.1.1.195). Genes: cbiD (C7459_10428, A0A316DXJ0)
  Co-precorrin-5B + S-adenosyl-L-methionine = Co-precorrin-6A + S-adenosyl-L-homocysteine [RHEA:26285]
Step 10 of 10: cobyrinate a,c-diamide synthase (glutamine-hydrolyzing) (EC 6.3.5.11). Genes: cbiA (C7459_10423, A0A316DB62)
  cob(II)yrinate + 2 L-glutamine + 2 ATP + 2 H2O = cob(II)yrinate a,c diamide + 2 L-glutamate + 2 ADP + 2 phosphate + 2 H(+) [RHEA:26289]

Sub-pathway: adenosylcobalamin from cob(II)yrinate a,c-diamide
Step 2 of 7: corrinoid adenosyltransferase (EC 2.5.1.17). Genes: C7459_11510 (A0A316D583)
  2 cob(II)alamin + reduced [electron-transfer flavoprotein] + 2 ATP = 2 adenosylcob(III)alamin + 2 triphosphate + oxidized [electron-transfer flavoprotein] + 3 H(+) [RHEA:28671]
  2 cob(II)yrinate a,c diamide + reduced [electron-transfer flavoprotein] + 2 ATP = 2 adenosylcob(III)yrinate a,c-diamide + 2 triphosphate + oxidized [electron-transfer flavoprotein] + 3 H(+) [RHEA:11528]
Step 5 of 7: adenosylcobinamide-phosphate guanylyltransferase (EC 2.7.7.62); adenosylcobinamide kinase (EC 2.7.1.156). Genes: C7459_10420 (A0A316DCB6)
  adenosylcob(III)inamide phosphate + GTP + H(+) = adenosylcob(III)inamide-GDP + diphosphate [RHEA:22712]
  adenosylcob(III)inamide + GTP = adenosylcob(III)inamide phosphate + GDP + H(+) [RHEA:15765]
  adenosylcob(III)inamide + ATP = adenosylcob(III)inamide phosphate + ADP + H(+) [RHEA:15769]
Step 7 of 7: adenosylcobinamide-GDP ribazoletransferase (EC 2.7.8.26). Genes: cobS (C7459_10419, A0A316DAK4)
  alpha-ribazole + adenosylcob(III)inamide-GDP = adenosylcob(III)alamin + GMP + H(+) [RHEA:16049]
  alpha-ribazole 5'-phosphate + adenosylcob(III)inamide-GDP = adenosylcob(III)alamin 5'-phosphate + GMP + H(+) [RHEA:23560]

Not placed at a step:
Member: threonine-phosphate decarboxylase (EC 4.1.1.81). Genes: C7459_10421 (A0A316DF07)
  O-phospho-L-threonine + H(+) = (R)-1-aminopropan-2-yl phosphate + CO2 [RHEA:11492]
Other members. Genes: cobD (C7459_10415, A0A316DAK8), C7459_10429 (A0A316DAL1), C7459_10425 (A0A316DAS5), C7459_10432 (A0A316DB53), C7459_10426 (A0A316DBU0), C7459_10430 (A0A316DCC7), cobQ (C7459_10417, A0A316DDF2), C7459_10427 (A0A316DDG2)
